# Predicted complex AAAS-B2M-CDCA2-DLGAP5 and others
Organism: Homo sapiens
Complex Portal accession: CPX-12320

Components:
KPNA3 (Importin subunit alpha-4, UniProt O00505)
KPNA4 (Importin subunit alpha-3, UniProt O00629)
NEMP1 (Nuclear envelope integral membrane protein 1, UniProt O14524)
RGPD8 (RANBP2-like and GRIP domain-containing protein 8, UniProt O14715)
RANBP1 (Ran-specific GTPase-activating protein, UniProt P43487)
RANGAP1 (Ran GTPase-activating protein 1, UniProt P46060)
RANBP2 (E3 SUMO-protein ligase RanBP2, UniProt P49792)
KPNA2 (Importin subunit alpha-1, UniProt P52292)
SEC13 (Protein SEC13 homolog, UniProt P55735)
NUP107 (Nuclear pore complex protein Nup107, UniProt P57740)
B2M (Beta-2-microglobulin, UniProt P61769)
SUMO1 (Small ubiquitin-related modifier 1, UniProt P63165)
NUP160 (Nuclear pore complex protein Nup160, UniProt Q12769)
KPNB1 (Importin subunit beta-1, UniProt Q14974)
DLGAP5 (DLG-associated protein 5, UniProt Q15398)
NUP188 (Nucleoporin NUP188, UniProt Q5SRE5)
CDCA2 (Cell division cycle-associated protein 2, UniProt Q69YH5)
NUP43 (Nucleoporin Nup43, UniProt Q8NFH3)
NUP37 (Nucleoporin Nup37, UniProt Q8NFH4)
NUP133 (Nuclear pore complex protein Nup133, UniProt Q8WUM0)
SEH1L (Nucleoporin SEH1, UniProt Q96EE3)
POM121 (Nuclear envelope pore membrane protein POM 121, UniProt Q96HA1)
RGPD5 (RANBP2-like and GRIP domain-containing protein 5/6, UniProt Q99666)
KIFC1 (Kinesin-like protein KIFC1, UniProt Q9BW19)
NUP85 (Nuclear pore complex protein Nup85, UniProt Q9BW27)
AAAS (Aladin, UniProt Q9NRG9)
SENP1 (Sentrin-specific protease 1, UniProt Q9P0U3)

hu.MAP: huMAP3_09825.1
Evidence: machine learning method evidence used in automatic assertion (ECO:0008004)